Selenocysteinyl-tRNA(Sec) biosynthesis in Camelus ferus

Class: Aminoacyl-tRNA biosynthesis. Proteins placed by automatic annotation (unreviewed entries).

Sub-pathway: L-seryl-tRNA(Sec) from L-serine and tRNA(Sec)
Step 1 of 1: serine--tRNA ligase (EC 6.1.1.11). Genes: SARS1 (A0A8B6YBK5), SARS2 (A0A8B8TIA9)
  tRNA(Ser) + L-serine + ATP = L-seryl-tRNA(Ser) + AMP + diphosphate + H(+) [RHEA:12292]
  tRNA(Sec) + L-serine + ATP = L-seryl-tRNA(Sec) + AMP + diphosphate + H(+) [RHEA:42580]
Step 1 of 1: serine--tRNA ligase (EC 6.1.1.11). Genes: SARS2 (A0A8B8TIC6)
  tRNA(Sec) + L-serine + ATP = L-seryl-tRNA(Sec) + AMP + diphosphate + H(+) [RHEA:42580]
  tRNA(Ser) + L-serine + ATP = L-seryl-tRNA(Ser) + AMP + diphosphate + H(+) [RHEA:12292]

Sub-pathway: selenocysteinyl-tRNA(Sec) from L-seryl-tRNA(Sec) (archaeal/eukaryal route)
Step 2 of 2: O-phospho-L-seryl-tRNA(Sec):L-selenocysteinyl-tRNA synthase (EC 2.9.1.2). Genes: SEPSECS (A0A8B6YG64)
  O-phospho-L-seryl-tRNA(Sec) + selenophosphate + H2O = L-selenocysteinyl-tRNA(Sec) + 2 phosphate [RHEA:25041]
